A KEGG organism pathway
Organism: Lipotes vexillifer (Yangtze River dolphin) (Eukaryotes > Animals > Mammals > Artiodactyla)
Derived from the reference map by orthology, which does not show that the pathway is active here.

Interactions and regulation (reference wiring, genes placed by orthology):
  HIF1A induces expression of CD274.
  EGF activates EGFR.
  EGFR activates HRAS/KRAS/NRAS and PIK3CA group (PIK3CA, PIK3CB, PIK3CD, PIK3R1, PIK3R3, PIK3R2).
  PIK3CA group activates Phosphatidylinositol-3,4,5-trisphosphate.
  Phosphatidylinositol-3,4,5-trisphosphate activates AKT3/AKT1/AKT2.
  AKT3/AKT1/AKT2 activates CHUK/IKBKB/IKBKG by phosphorylation.
  AKT3/AKT1/AKT2 indirectly activates MTOR.
  MTOR activates RPS6KB2/RPS6KB1 by phosphorylation.
  CHUK/IKBKB/IKBKG phosphorylates NFKBIB/NFKBIA/NFKBIE.
  NFKBIB/NFKBIA/NFKBIE dissociates from NFKB1/RELA.
  NFKB1/RELA induces expression of CD274.
  HRAS/KRAS/NRAS activates RAF1.
  RAF1 activates MAP2K1/MAP2K2 by phosphorylation.
  MAP2K1/MAP2K2 activates MAPK1/MAPK3 by phosphorylation.
  MAPK1/MAPK3 activates FOS/JUN/103072956 [FOS].
  FOS/JUN/103072956 [FOS] induces expression of CD274.
  EML4/ALK activates HRAS/KRAS/NRAS and PIK3CA group.
  PTEN has lost its interaction with Phosphatidylinositol-3,4,5-trisphosphate.
  IFNG activates IFNGR1/IFNGR2.
  IFNGR1/IFNGR2 activates HRAS/KRAS/NRAS, PIK3CA group and JAK1/JAK2.
  JAK1/JAK2 activates STAT1/STAT3 by phosphorylation.
  STAT1/STAT3 induces expression of CD274.
  TLR2/TLR4/TWF2 activates the complex of MYD88 + TIRAP and the complex of TICAM1 + TICAM2.
  The complex of MYD88 + TIRAP indirectly activates TRAF6.
  TRAF6 indirectly activates MAP2K1/MAP2K2.
  MAPK1/MAPK3 activates NFATC1/NFATC2.
  NFATC1/NFATC2 induces expression of CD274.
  The complex of TICAM1 + TICAM2 indirectly activates CHUK/IKBKB/IKBKG.
  NFKB1/RELA dissociates from NFKBIB/NFKBIA/NFKBIE.
  CD274 activates PDCD1.
  PDCD1 binds PTPN6/PTPN11.
  PTPN6/PTPN11 indirectly induces expression of BATF3/BATF2/BATF.
  PTPN6/PTPN11 indirectly inhibits CSNK2A2/CSNK2A1/CSNK2B.
  PTPN6/PTPN11 inhibits PRKCQ.
  PTPN6/PTPN11 inhibits PIK3CA group, ZAP70 and MAPK1/MAPK3 by dephosphorylation.
  CSNK2A2/CSNK2A1/CSNK2B inhibits PTEN.
  PTEN inhibits Phosphatidylinositol-3,4,5-trisphosphate by dephosphorylation.
  ZAP70 activates LAT by phosphorylation.
  LAT binds PLCG1.
  PLCG1 activates D-myo-Inositol 1,4,5-trisphosphate and Diacylglycerol.
  Diacylglycerol activates RASGRP1.
  RASGRP1 activates HRAS/KRAS/NRAS.
  MAPK1/MAPK3 activates FOS/JUN/103072956 [FOS] by phosphorylation.
  AKT3/AKT1/AKT2 activates JUN.
  JUN activates FOS/JUN/103072956 [FOS].
  PRKCQ activates NFKB1/RELA.
  CD4 binds LCK.
  LCK activates ZAP70 by phosphorylation.
  CD247 indirectly activates PIK3CA group.
  CD247 activates MAP3K3.
  MAP3K3 activates MAP2K3 and 103081641 [MAP2K6] by phosphorylation.
  103081641 [MAP2K6] activates MAPK12 group (MAPK12, MAPK14, MAPK13, MAPK11) by phosphorylation.
  MAP2K3 activates MAPK12 group by phosphorylation.
  Calcium cation activates PPP3CC group (PPP3CC, PPP3CB, PPP3CA, PPP3R1, PPP3R2) and RASGRP1.
  PPP3CC group activates NFATC2/NFATC1 by dephosphorylation.
  CD28 activates PIK3CA group and PRKCQ.

Genes:
  PIK3CA (103085303): phosphatidylinositol 4,5-bisphosphate 3-kinase catalytic subunit alpha isoform [K00922; EC 2.7.1.153]
  PIK3CB (103088756): phosphatidylinositol 4,5-bisphosphate 3-kinase catalytic subunit beta isoform [K00922; EC 2.7.1.153]
  PIK3CD (103089257): LOW QUALITY PROTEIN: phosphatidylinositol 4,5-bisphosphate 3-kinase catalytic subunit delta isoform [K00922; EC 2.7.1.153]
  PTEN (103074298): phosphatidylinositol 3,4,5-trisphosphate 3-phosphatase and dual-specificity protein phosphatase PTEN [K01110; EC 3.1.3.16, 3.1.3.48, 3.1.3.67]
  PLCG1 (103068930): 1-phosphatidylinositol 4,5-bisphosphate phosphodiesterase gamma-1 isoform X1 [K01116; EC 3.1.4.11]
  NFKB1 (103068644): nuclear factor NF-kappa-B p105 subunit isoform X1 [K02580]
  NFKBIB (103075864): NF-kappa-B inhibitor beta [K02581]
  PIK3R1 (103070370): phosphatidylinositol 3-kinase regulatory subunit alpha isoform X1 [K02649]
  PIK3R3 (103078725): LOW QUALITY PROTEIN: phosphatidylinositol 3-kinase regulatory subunit gamma [K02649]
  PIK3R2 (103083960): phosphatidylinositol 3-kinase regulatory subunit beta [K02649]
  HRAS (103076043): GTPase HRas isoform X1 [K02833]
  CSNK2A2 (103075126): casein kinase II subunit alpha' [K03097; EC 2.7.11.1]
  CSNK2A1 (103085560): casein kinase II subunit alpha isoform X1 [K03097; EC 2.7.11.1]
  CSNK2B (103078565): casein kinase II subunit beta isoform X1 [K03115]
  TRAF6 (103088795): TNF receptor-associated factor 6-like [K03175; EC 2.3.2.27]
  PPP3CC (103070526): serine/threonine-protein phosphatase 2B catalytic subunit gamma isoform isoform X1 [K04348; EC 3.1.3.16]
  PPP3CB (103088182): serine/threonine-protein phosphatase 2B catalytic subunit beta isoform isoform X1 [K04348; EC 3.1.3.16]
  PPP3CA (103090427): serine/threonine-protein phosphatase 2B catalytic subunit alpha isoform isoform X1 [K04348; EC 3.1.3.16]
  RASGRP1 (103080961): RAS guanyl-releasing protein 1 isoform X1 [K04350]
  EGF (103073883): pro-epidermal growth factor isoform X1 [K04357]
  EGFR (103071962): epidermal growth factor receptor isoform X1 [K04361; EC 2.7.10.1]
  RAF1 (103087933): RAF proto-oncogene serine/threonine-protein kinase isoform X1 [K04366; EC 2.7.11.1]
  MAP2K1 (103082805): dual specificity mitogen-activated protein kinase kinase 1 isoform X1 [K04368; EC 2.7.12.2]
  MAP2K2 (103090769): dual specificity mitogen-activated protein kinase kinase 2 [K04369; EC 2.7.12.2]
  MAPK1 (103070260): mitogen-activated protein kinase 1 isoform X1 [K04371; EC 2.7.11.24]
  MAPK3 (103075543): mitogen-activated protein kinase 3 [K04371; EC 2.7.11.24]
  103072956: uncharacterized protein LOC103072956 [K04379]
  FOS (103084433): proto-oncogene c-Fos isoform X1 [K04379]
  MAP3K3 (103076636): mitogen-activated protein kinase kinase kinase 3 [K04421; EC 2.7.11.25]
  MAP2K3 (103091611): dual specificity mitogen-activated protein kinase kinase 3 [K04432; EC 2.7.12.2]
  103081641: LOW QUALITY PROTEIN: dual specificity mitogen-activated protein kinase kinase 6-like [K04433; EC 2.7.12.2]
  MAPK12 (103077530): mitogen-activated protein kinase 12 [K04441; EC 2.7.11.24]
  MAPK14 (103078049): mitogen-activated protein kinase 14 isoform X1 [K04441; EC 2.7.11.24]
  MAPK13 (103078710): mitogen-activated protein kinase 13 [K04441; EC 2.7.11.24]
  MAPK11 (103083209): mitogen-activated protein kinase 11 [K04441; EC 2.7.11.24]
  NFATC1 (103081110): nuclear factor of activated T-cells, cytoplasmic 1 [K04446]
  JAK2 (103076804): tyrosine-protein kinase JAK2 [K04447; EC 2.7.10.2]
  JUN (103071861): transcription factor AP-1 [K04448]
  AKT3 (103068921): RAC-gamma serine/threonine-protein kinase isoform X1 [K04456; EC 2.7.11.1]
  AKT1 (103076365): RAC-alpha serine/threonine-protein kinase isoform X1 [K04456; EC 2.7.11.1]
  AKT2 (103084975): RAC-beta serine/threonine-protein kinase isoform X1 [K04456; EC 2.7.11.1]
  CHUK (103085220): inhibitor of nuclear factor kappa-B kinase subunit alpha [K04467; EC 2.7.11.10]
  IFNG (103085542): interferon gamma [K04687]
  RPS6KB2 (103073645): ribosomal protein S6 kinase beta-2 [K04688; EC 2.7.11.1]
  RPS6KB1 (103090358): ribosomal protein S6 kinase beta-1 isoform X1 [K04688; EC 2.7.11.1]
  STAT3 (103086495): signal transducer and activator of transcription 3 [K04692]
  MYD88 (103088205): myeloid differentiation primary response protein MyD88 isoform X1 [K04729]
  NFKBIA (103069029): NF-kappa-B inhibitor alpha [K04734]
  RELA (103087304): transcription factor p65 isoform X1 [K04735]
  ALK (103082654): ALK tyrosine kinase receptor [K05119; EC 2.7.10.1]
  IFNGR1 (103082113): LOW QUALITY PROTEIN: interferon gamma receptor 1 [K05132]
  IFNGR2 (103081741): LOW QUALITY PROTEIN: interferon gamma receptor 2 [K05133]
  TIRAP (103078296): toll/interleukin-1 receptor domain-containing adapter protein [K05403]
  TICAM2 (103087161): TIR domain-containing adapter molecule 2 [K05409]
  PTPN6 (103086882): tyrosine-protein phosphatase non-receptor type 6 isoform X1 [K05697; EC 3.1.3.48]
  TICAM1 (103073041): TIR domain-containing adapter molecule 1 [K05842]
  LCK (103069516): tyrosine-protein kinase Lck isoform X1 [K05856; EC 2.7.10.2]
  NFKBIE (103069944): NF-kappa-B inhibitor epsilon [K05872]
  PPP3R1 (103068473): calcineurin subunit B type 1 [K06268]
  PPP3R2 (103078845): LOW QUALITY PROTEIN: calcineurin subunit B type 2 [K06268]
  CD3D (103069825): T-cell surface glycoprotein CD3 delta chain isoform X1 [K06450]
  CD3E (103070290): T-cell surface glycoprotein CD3 epsilon chain [K06451]
  CD3G (103069546): T-cell surface glycoprotein CD3 gamma chain [K06452]
  CD247 (103076558): T-cell surface glycoprotein CD3 zeta chain [K06453]
  CD4 (103090277): T-cell surface glycoprotein CD4 [K06454]
  CD28 (103071468): T-cell-specific surface glycoprotein CD28 [K06470]
  PDCD1 (103073818): programmed cell death protein 1 [K06744]
  CD274 (103069737): programmed cell death 1 ligand 1 [K06745]
  MTOR (103083889): serine/threonine-protein kinase mTOR [K07203; EC 2.7.11.1]
  IKBKB (103088633): inhibitor of nuclear factor kappa-B kinase subunit beta [K07209; EC 2.7.11.10]
  IKBKG (103074882): NF-kappa-B essential modulator isoform X1 [K07210]
  PTPN11 (103088783): tyrosine-protein phosphatase non-receptor type 11 [K07293; EC 3.1.3.48]
  ZAP70 (103074297): tyrosine-protein kinase ZAP-70 [K07360; EC 2.7.10.2]
  LAT (103084123): linker for activation of T-cells family member 1 [K07362]
  KRAS (103077579): GTPase KRas [K07827]
  NRAS (103068734): GTPase NRas [K07828]
  HIF1A (103073387): hypoxia-inducible factor 1-alpha isoform X1 [K08268]
  BATF3 (103071094): basic leucine zipper transcriptional factor ATF-like 3 [K09034]
  BATF2 (103074078): basic leucine zipper transcriptional factor ATF-like 2 [K09034]
  BATF (103084891): basic leucine zipper transcriptional factor ATF-like [K09034]
  TLR2 (103090179): toll-like receptor 2-like isoform X1 [K10159]
  TLR4 (103074659): toll-like receptor 4 [K10160]
  TWF2 (103084854): toll-like receptor 9-like isoform X1 [K10161]
  JAK1 (103072682): tyrosine-protein kinase JAK1 [K11217; EC 2.7.10.2]
  STAT1 (103069117): LOW QUALITY PROTEIN: signal transducer and activator of transcription 1-like [K11220]
  EML4 (103073061): echinoderm microtubule-associated protein-like 4 isoform X1 [K15420]
  NFATC2 (103083433): nuclear factor of activated T-cells, cytoplasmic 2 isoform X1 [K17332]
  PRKCQ (103088766): protein kinase C theta type isoform X1 [K18052; EC 2.7.11.13]

This pathway is PD-L1 expression and PD-1 checkpoint pathway in cancer - Lipotes vexillifer (Yangtze River dolphin).
KEGG pathway lve05235
Class: Human Diseases > Cancer: overview
